Organism: Daucus carota
Source: MapMan bin assignment (PLAZA 5.0)

Genes assigned to this bin (1):
- DCAR_028025

MapMan bin: Secondary metabolism > phenolics > coumarin biosynthesis > coumarin synthase (COSY)
Identifier: 9.2.3.1
Parent bin: Secondary metabolism > phenolics > coumarin biosynthesis
